# Solute transport > primary active transport > VHP PPase family > proton-translocating pyrophosphatase (VHP1)

Organism: Trifolium pratense
Source: MapMan bin assignment (PLAZA 5.0)

Genes assigned to this bin (1):
- TPR.G7985

Identifier: 24.1.4.1
Parent bin: Solute transport > primary active transport > VHP PPase family
